Organism: Bacillus thermotolerans. Proteins placed by automatic annotation (unreviewed entries).

Sub-pathway: cob(II)yrinate a,c-diamide from sirohydrochlorin (anaerobic route)
Step 6 of 10: cobalt-precorrin-5B (C(1))-methyltransferase (EC 2.1.1.195). Genes: cbiD (QY95_01394, A0A0F5HU49)
  Co-precorrin-5B + S-adenosyl-L-methionine = Co-precorrin-6A + S-adenosyl-L-homocysteine [RHEA:26285]
Step 10 of 10: cobyrinate a,c-diamide synthase (glutamine-hydrolyzing) (EC 6.3.5.11). Genes: cbiA (QY95_01389, A0A0F5I4I0)
  cob(II)yrinate + 2 L-glutamine + 2 ATP + 2 H2O = cob(II)yrinate a,c diamide + 2 L-glutamate + 2 ADP + 2 phosphate + 2 H(+) [RHEA:26289]

Sub-pathway: adenosylcobalamin from cob(II)yrinate a,c-diamide
Step 2 of 7: corrinoid adenosyltransferase (EC 2.5.1.17). Genes: QY95_01783 (A0A0F5HWA2)
  2 cob(II)alamin + reduced [electron-transfer flavoprotein] + 2 ATP = 2 adenosylcob(III)alamin + 2 triphosphate + oxidized [electron-transfer flavoprotein] + 3 H(+) [RHEA:28671]
  2 cob(II)yrinate a,c diamide + reduced [electron-transfer flavoprotein] + 2 ATP = 2 adenosylcob(III)yrinate a,c-diamide + 2 triphosphate + oxidized [electron-transfer flavoprotein] + 3 H(+) [RHEA:11528]
Step 5 of 7: adenosylcobinamide-phosphate guanylyltransferase (EC 2.7.7.62); adenosylcobinamide kinase (EC 2.7.1.156). Genes: QY95_01787 (A0A0F5I3B1)
  adenosylcob(III)inamide phosphate + GTP + H(+) = adenosylcob(III)inamide-GDP + diphosphate [RHEA:22712]
  adenosylcob(III)inamide + ATP = adenosylcob(III)inamide phosphate + ADP + H(+) [RHEA:15769]
  adenosylcob(III)inamide + GTP = adenosylcob(III)inamide phosphate + GDP + H(+) [RHEA:15765]
Step 7 of 7: adenosylcobinamide-GDP ribazoletransferase (EC 2.7.8.26). Genes: cobS (QY95_01786, A0A0F5I3X9)
  alpha-ribazole + adenosylcob(III)inamide-GDP = adenosylcob(III)alamin + GMP + H(+) [RHEA:16049]
  alpha-ribazole 5'-phosphate + adenosylcob(III)inamide-GDP = adenosylcob(III)alamin 5'-phosphate + GMP + H(+) [RHEA:23560]

Not placed at a step:
Member: threonine-phosphate decarboxylase (EC 4.1.1.81). Genes: QY95_01788 (A0A0F5I4F6)
  O-phospho-L-threonine + H(+) = (R)-1-aminopropan-2-yl phosphate + CO2 [RHEA:11492]
Other members. Genes: QY95_01395 (A0A0F5HTR3), QY95_01391 (A0A0F5HUP3), QY95_01784 (A0A0F5HV57), cobD (QY95_01789, A0A0F5I3R1), cobQ (QY95_01384, A0A0F5I4H5), QY95_01396 (A0A0F5I4X0), QY95_01393 (A0A0F5I532), QY95_01398 (A0A0F5I538), QY95_01392 (A0A0F5I5Y9)

Pathway: adenosylcobalamin biosynthesis (cofactor biosynthesis) in Bacillus thermotolerans.
